Methylglyoxal degradation in Mesorhizobium helmanticense

Class: Secondary metabolite metabolism. Proteins placed by automatic annotation (unreviewed entries).

Sub-pathway: (R)-lactate from methylglyoxal
Step 1 of 2: lactoylglutathione lyase (EC 4.4.1.5). Genes: gloA (C9427_27710, A0A2T4IN89)
  (R)-S-lactoylglutathione = methylglyoxal + glutathione [RHEA:19069]
Step 2 of 2: hydroxyacylglutathione hydrolase (EC 3.1.2.6). Genes: gloB (C9427_19450, A0A2T4IT59)
  an S-(2-hydroxyacyl)glutathione + H2O = a 2-hydroxy carboxylate + glutathione + H(+) [RHEA:21864]

Not placed at a step:
Other members. Genes: gloA (C9427_02285, A0A2T4J1X6)
